Organism: Vanilla planifolia
Source: MapMan bin assignment (PLAZA 5.0)

Genes assigned to this bin (1):
- HPP92_018823

MapMan bin: Protein modification > phosphorylation > CMGC protein kinase superfamily > CDK protein kinase families > protein kinase (CDKC)
Identifier: 18.4.3.1.3
Parent bin: Protein modification > phosphorylation > CMGC protein kinase superfamily > CDK protein kinase families
